7-cyano-7-deazaguanine biosynthesis in Flagellimonas chongwuensis

Class: Purine metabolism. Proteins placed by automatic annotation (unreviewed entries).

Member: 6-carboxytetrahydropterin synthase (EC 4.1.2.50). Genes: GUA46_05660 (A0A850NH61), GUA46_14435 (A0A850NHB3)
  7,8-dihydroneopterin 3'-triphosphate + H2O = 6-carboxy-5,6,7,8-tetrahydropterin + triphosphate + acetaldehyde + 2 H(+) [RHEA:27966]
Member: 7-carboxy-7-deazaguanine synthase (EC 4.3.99.3). Genes: queE (GUA46_05070, A0A850NGZ7)
  6-carboxy-5,6,7,8-tetrahydropterin + H(+) = 7-carboxy-7-carbaguanine + NH4(+) [RHEA:27974]
